A KEGG organism pathway
Organism: Schizosaccharomyces pombe (fission yeast) (Eukaryotes > Fungi > Ascomycetes > Schizosaccharomycetes)
The steps and any description are KEGG's general ones. This genome's genes are matched to them by orthology.

## Reaction sequence 1
(1) Acetyl-CoA + Oxaloacetate <=> Citrate. Citrate + CoA <=> Acetyl-CoA + H2O + Oxaloacetate (R00351, EC 2.3.3.1). Catalysed by citrate synthase: cit1 (2543283).
(2) Citrate <=> Isocitrate. Citrate <=> cis-Aconitate + H2O (R01325, EC 4.2.1.3). Catalysed by aconitate hydratase: aco1 (2541450). Then: Isocitrate <=> cis-Aconitate + H2O (R01900, EC 4.2.1.3). Catalysed by aconitate hydratase: aco1. Alternatively: Citrate <=> Isocitrate (R01324, EC 4.2.1.3). Catalysed by aconitate hydratase: aco1.
(3) Isocitrate => 2-Oxoglutarate. Isocitrate + NADP+ <=> Oxalosuccinate + NADPH + H+ (R01899, EC 1.1.1.42). Catalysed by isocitrate dehydrogenase: idp1 (2542598). Then: Oxalosuccinate <=> 2-Oxoglutarate + CO2 (R00268, EC 1.1.1.42). Catalysed by isocitrate dehydrogenase: idp1. Alternatively: Isocitrate + NADP+ <=> 2-Oxoglutarate + CO2 + NADPH + H+ (R00267, EC 1.1.1.42). Catalysed by isocitrate dehydrogenase: idp1. Alternatively: Isocitrate + NAD+ <=> 2-Oxoglutarate + CO2 + NADH + H+ (R00709, EC 1.1.1.41). Catalysed by isocitrate dehydrogenase (NAD+): idh2 (2541260), idh1 (2541894).
(4) 2-Oxoglutarate + Enzyme N6-(lipoyl)lysine => [Dihydrolipoyllysine-residue succinyltransferase] S-succinyldihydrolipoyllysine. 2-Oxoglutarate + Thiamin diphosphate <=> 3-Carboxy-1-hydroxypropyl-ThPP + CO2 (R00621, EC 1.2.4.2). Catalysed by 2-oxoglutarate dehydrogenase E1 component: kgd1 (2540991). Then: 3-Carboxy-1-hydroxypropyl-ThPP + Enzyme N6-(lipoyl)lysine <=> [Dihydrolipoyllysine-residue succinyltransferase] S-succinyldihydrolipoyllysine + Thiamin diphosphate (R03316, EC 1.2.4.2). Catalysed by 2-oxoglutarate dehydrogenase E1 component: kgd1. Alternatively: 2-Oxoglutarate + Enzyme N6-(lipoyl)lysine <=> [Dihydrolipoyllysine-residue succinyltransferase] S-succinyldihydrolipoyllysine + CO2 (R01700, EC 1.2.4.2). Catalysed by 2-oxoglutarate dehydrogenase E1 component: kgd1.
(5) [Dihydrolipoyllysine-residue succinyltransferase] S-succinyldihydrolipoyllysine <=> Succinyl-CoA + Enzyme N6-(dihydrolipoyl)lysine. Succinyl-CoA + Enzyme N6-(dihydrolipoyl)lysine <=> CoA + [Dihydrolipoyllysine-residue succinyltransferase] S-succinyldihydrolipoyllysine (R02570, EC 2.3.1.61). Catalysed by 2-oxoglutarate dehydrogenase E2 component (dihydrolipoamide succinyltransferase): kgd2 (2541170).
(6) Enzyme N6-(dihydrolipoyl)lysine <=> Enzyme N6-(lipoyl)lysine. Enzyme N6-(dihydrolipoyl)lysine + NAD+ <=> Enzyme N6-(lipoyl)lysine + NADH + H+ (R07618, EC 1.8.1.4). Catalysed by dihydrolipoyl dehydrogenase: dld1 (2543269).
(7) Succinyl-CoA <=> Succinate. GTP + Succinate + CoA <=> GDP + Orthophosphate + Succinyl-CoA (R00432, EC 6.2.1.4). Catalysed by succinyl-CoA synthetase alpha subunit: SPOM_SPAC16E8.17C (2542341); succinyl-CoA synthetase beta subunit: lsc2 (2539168). Alternatively: ITP + Succinate + CoA <=> IDP + Orthophosphate + Succinyl-CoA (R00727, EC 6.2.1.4). Catalysed by succinyl-CoA synthetase alpha subunit: SPOM_SPAC16E8.17C; succinyl-CoA synthetase beta subunit: lsc2.
(8) Succinate <=> Fumarate. Quinone + Succinate <=> Hydroquinone + Fumarate (R02164, EC 1.3.5.1). Catalysed by succinate dehydrogenase (ubiquinone) flavoprotein subunit: sdh1 (2541690); succinate dehydrogenase (ubiquinone) iron-sulfur subunit: sdh2 (2542842); succinate dehydrogenase (ubiquinone) cytochrome b560 subunit: sdh3 (2539100); succinate dehydrogenase (ubiquinone) membrane anchor subunit: tim18 (2541292).
(9) Fumarate <=> (S)-Malate. (S)-Malate <=> Fumarate + H2O (R01082, EC 4.2.1.2). Catalysed by fumarate hydratase, class II: fum1 (2539345).
(10) (S)-Malate <=> Oxaloacetate. (S)-Malate + NAD+ <=> Oxaloacetate + NADH + H+ (R00342, EC 1.1.1.37). Catalysed by malate dehydrogenase: mdh1 (2538766).

## Reaction sequence 2
(1) Pyruvate + Thiamin diphosphate => 2-(alpha-Hydroxyethyl)thiamine diphosphate. Pyruvate + Thiamin diphosphate <=> 2-(alpha-Hydroxyethyl)thiamine diphosphate + CO2 (R00014, EC 1.2.4.1). Catalysed by pyruvate dehydrogenase E1 component subunit alpha: pda1 (2541579); pyruvate dehydrogenase E1 component subunit beta: pdb1 (2540273).
(2) 2-(alpha-Hydroxyethyl)thiamine diphosphate + Enzyme N6-(lipoyl)lysine <=> [Dihydrolipoyllysine-residue acetyltransferase] S-acetyldihydrolipoyllysine + Thiamin diphosphate (R03270, EC 1.2.4.1). Catalysed by pyruvate dehydrogenase E1 component subunit alpha: pda1; pyruvate dehydrogenase E1 component subunit beta: pdb1.
(3) [Dihydrolipoyllysine-residue acetyltransferase] S-acetyldihydrolipoyllysine <=> Acetyl-CoA + Enzyme N6-(dihydrolipoyl)lysine. Acetyl-CoA + Enzyme N6-(dihydrolipoyl)lysine <=> CoA + [Dihydrolipoyllysine-residue acetyltransferase] S-acetyldihydrolipoyllysine (R02569, EC 2.3.1.12). Catalysed by pyruvate dehydrogenase E2 component (dihydrolipoyllysine-residue acetyltransferase): lat1 (2538797).
- Alternative to steps 1-3: Pyruvate => Acetyl-CoA. Pyruvate + CoA + NAD+ <=> Acetyl-CoA + CO2 + NADH + H+ (R00209, EC 1.2.1.104). Catalysed by pyruvate dehydrogenase E1 component subunit alpha: pda1; pyruvate dehydrogenase E1 component subunit beta: pdb1; dihydrolipoyl dehydrogenase: dld1; pyruvate dehydrogenase E2 component (dihydrolipoyllysine-residue acetyltransferase): lat1.
(4) Enzyme N6-(dihydrolipoyl)lysine <=> Enzyme N6-(lipoyl)lysine. Reaction R07618 (dld1), as in step 6 of reaction sequence 1.

## Further reactions
- Acetyl-CoA + Oxaloacetate <=> Citrate. ATP + Citrate + CoA <=> ADP + Orthophosphate + Acetyl-CoA + Oxaloacetate (R00352, EC 2.3.3.8). Catalysed by ATP citrate (pro-S)-lyase: acl1 (2539879), acl2 (2541811).
- Pyruvate => Oxaloacetate. ATP + Pyruvate + HCO3- <=> ADP + Orthophosphate + Oxaloacetate (R00344, EC 6.4.1.1). Catalysed by pyruvate carboxylase: pyr1 (2539661).

## Compounds on the reference map, across all species
Pyruvate; Acetyl-CoA; 2-Oxoglutarate; Oxaloacetate; Succinate; Thiamin diphosphate; Phosphoenolpyruvate; Succinyl-CoA; Fumarate; (S)-Malate; Citrate; Isocitrate; cis-Aconitate; 2-(alpha-Hydroxyethyl)thiamine diphosphate; Oxalosuccinate; 3-Carboxy-1-hydroxypropyl-ThPP; Enzyme N6-(lipoyl)lysine; Enzyme N6-(dihydrolipoyl)lysine; [Dihydrolipoyllysine-residue succinyltransferase] S-succinyldihydrolipoyllysine; [Dihydrolipoyllysine-residue acetyltransferase] S-acetyldihydrolipoyllysine

Name of this pathway: Citrate cycle (TCA cycle) - Schizosaccharomyces pombe (fission yeast)
KEGG pathway spo00020
Class: Metabolism > Carbohydrate metabolism

The citrate cycle (TCA cycle, Krebs cycle) is an important aerobic pathway for the final steps of the oxidation of carbohydrates and fatty acids. The cycle starts with acetyl-CoA, the activated form of acetate, derived from glycolysis and pyruvate oxidation for carbohydrates and from beta oxidation of fatty acids. The two-carbon acetyl group in acetyl-CoA is transferred to the four-carbon compound of oxaloacetate to form the six-carbon compound of citrate. In a series of reactions two carbons in citrate are oxidized to CO2 and the reaction pathway supplies NADH for use in the oxidative phosphorylation and other metabolic processes. The pathway also supplies important precursor metabolites including 2-oxoglutarate. At the end of the cycle the remaining four-carbon part is transformed back to oxaloacetate. According to the genome sequence data, many organisms seem to lack genes for the full cycle, but contain genes for specific segments.

## Modules complete in this genome
- Citrate cycle, first carbon oxidation, oxaloacetate => 2-oxoglutarate (M00010)
- Citrate cycle, second carbon oxidation, 2-oxoglutarate => oxaloacetate (M00011)
- Citrate cycle (TCA cycle, Krebs cycle) (M00009)
- Pyruvate oxidation, pyruvate => acetyl-CoA (M00307)

## Related pathways
- Glycolysis / Gluconeogenesis; Ascorbate and aldarate metabolism; Fatty acid biosynthesis; Fatty acid elongation; Fatty acid degradation; Oxidative phosphorylation; Arginine biosynthesis; Alanine, aspartate and glutamate metabolism; Valine, leucine and isoleucine degradation; Tyrosine metabolism; D-Amino acid metabolism; Glyoxylate and dicarboxylate metabolism

## References
- Nishizuka Y (ed). [Metabolic Maps] (In Japanese) Tokyo Kagaku Dojin (1980)
- Nishizuka Y et al. [Cellular Functions and Metabolic Maps] (In Japanese) Tokyo Kagaku Dojin (1997)
- Michal G. Biochemical Pathways Wiley (1999)
